ADP-L-glycero-beta-D-manno-heptose biosynthesis in Lacibacter luteus

Class: Nucleotide-sugar biosynthesis. Proteins placed by automatic annotation (unreviewed entries).

Sub-pathway: ADP-L-glycero-beta-D-manno-heptose from D-glycero-beta-D-manno-heptose 7-phosphate
Step 4 of 4: ADP-glyceromanno-heptose 6-epimerase (EC 5.1.3.20). Genes: rfaD (ESA94_15255, A0A4Q1CFF6)
  ADP-D-glycero-beta-D-manno-heptose = ADP-L-glycero-beta-D-manno-heptose [RHEA:17577]
